MapMan bin: Vesicle trafficking > post-Golgi trafficking > clathrin coated vesicle (CCV) machinery > AP-3 cargo adaptor complex > small subunit sigma (AP3S)
Species: Setaria italica
Database: MapMan bin assignment (PLAZA 5.0)
Identifier: 22.3.1.4.4
Parent bin: Vesicle trafficking > post-Golgi trafficking > clathrin coated vesicle (CCV) machinery > AP-3 cargo adaptor complex

Genes assigned to this bin (2):
- Seita.6G215300
- Seita.9G480500
